Lysine biosynthesis in Brachybacterium epidermidis
Subsystem of 2781983.3 (emmamglass/ProbioticsAndWomensHealth), a genome-scale metabolic model of Brachybacterium epidermidis. It holds 11 reactions and 23 genes.
The model file names no subsystems; reactions are grouped by the subsystem or pathway that their identifiers have in BiGG, VMH, KEGG or MetaCyc, so a group may be only a fragment of its pathway.
Identifiers like brz:CFK38_13880 are KEGG genes, often of other species, which seem to stand in for this genome's matching genes.

1. N-Succinyl-LL-2,6-diaminoheptanedioate amidohydrolase (rxn01973_c), EC 3.5.1.18
   N-Succinyl-L-2,6-diaminopimelate + H2O <-> LL-2,6-Diaminopimelate + Succinate  (cytosol)
   Genes: brz:CFK38_13880 or hxa:Halxa_0155 or sgo:SGO_0459

2. DAPE (rxn27789_c), EC 5.1.1.7
   LL-2,6-Diaminopimelate <-> meso-2,6-Diaminopimelate  (cytosol)
   Genes: brr:C1N80_13510

3. Udp-N-Acetylmuramoyl-L-Alanyl-D-Glutamate:(L)-Meso-2,6-Diaminoheptanedioate Gamma-Ligase (Adp-Forming) (rxn02011_c), EC 6.3.2.13
   ATP + meso-2,6-Diaminopimelate + UDP-N-acetylmuramoyl-L-alanyl-D-glutamate -> UDP-N-acetylmuramoyl-L-alanyl-D-gamma-glutamyl-meso-2-6-diaminopimelate + ADP + Phosphate + H+  (cytosol)
   Genes: brx:BH708_19135 or smur:BWP33_05770 or bgg:CFK41_04145

4. UDP-N-acetylmuramoyl-L-alanyl-D-glutamyl-meso-2,6-diaminopimeloyl-D-alanyl-D-alanine synthetase (rxn13914_c), EC 6.3.2.10, 6.3.2.15
   Ala-Ala + ATP + UDP-N-acetylmuramoyl-L-alanyl-D-gamma-glutamyl-meso-2-6-diaminopimelate <-> UDP-N-acetylmuramoyl-L-alanyl-D-glutamyl-6-carboxy-L-lysyl-D-alanyl- D-alanine + ADP + Phosphate + H+  (cytosol)
   Genes: slac:SKTS_14590 or hmo:HM1_1592 or brv:CFK39_13370

5. DAP-decarboxylase (rxn27788_c), EC 4.1.1.20
   H+ + meso-2,6-Diaminopimelate -> L-Lysine + CO2  (cytosol)
   Genes: cgk:CGERO_07810 or caer:CSV91_01285 or brx:BH708_05690 or pfre:RM25_2298

6. N6-(L-1,3-Dicarboxypropyl)-L-Lysine:Nad+ Oxidoreductase (L-Lysine-Forming) (rxn00510_c), EC 1.5.1.7
   Saccharopine + H2O + NAD <-> NADH + 2-Oxoglutarate + L-Lysine + H+  (cytosol)
   Genes: msm:MSMEG_4632

7. N-Succinyl-L-2,6-Diaminoheptanedioate:2-Oxoglutarate Amino-Transferase (rxn03087_c), EC 2.6.1.17
   N-Succinyl-L-2,6-diaminopimelate + 2-Oxoglutarate <-> N-Succinyl-L-2-amino-6-oxopimelate + L-Glutamate  (cytosol)
   Genes: bgg:CFK41_05800 or brx:BH708_12115

8. 2-Aminoadipic Aminotransferase (rxn17384_c), EC 2.6.1.39
   L-2-Aminoadipate + 2-Oxoglutarate <-> 2-Oxoadipate + L-Glutamate  (cytosol)
   Genes: clb:Clo1100_2190 or kbs:EPA93_25850 or dai:Desaci_2415 or brx:BH708_18520

9. Succinyl-Coa:2,3,4,5-Tetrahydropyridine-2,6-Dicarboxylate N-Succinyltransferase (rxn03031_c), EC 2.3.1.117
   H2O + Succinyl-CoA + tetrahydrodipicolinate <-> N-Succinyl-L-2-amino-6-oxopimelate + CoA  (cytosol)
   Genes: brr:C1N80_13250

10. (S)-2,3,4,5-tetrahydropyridine-2,6-dicarboxylate:NAD(P)+ oxidoreductase (rxn27816_c), EC 1.3.1.26
   tetrahydrodipicolinate + NAD <-> Dihydrodipicolinate + NADH + H+  (cytosol)
   Genes: brx:BH708_18955

11. (S)-2,3,4,5-tetrahydropyridine-2,6-dicarboxylate:NAD(P)+ oxidoreductase (rxn27815_c), EC 1.3.1.26
   NADP + tetrahydrodipicolinate <-> NADPH + H+ + Dihydrodipicolinate  (cytosol)
   Genes: brx:BH708_18955

Genes: brx:BH708_19135, smur:BWP33_05770, bgg:CFK41_04145, bgg:CFK41_05800, brx:BH708_12115, brz:CFK38_13880, hxa:Halxa_0155, sgo:SGO_0459, cgk:CGERO_07810, caer:CSV91_01285, brx:BH708_05690, pfre:RM25_2298, clb:Clo1100_2190, kbs:EPA93_25850, dai:Desaci_2415, brx:BH708_18520, slac:SKTS_14590, hmo:HM1_1592, brv:CFK39_13370, brx:BH708_18955, brr:C1N80_13250, brr:C1N80_13510, msm:MSMEG_4632